Organism: Setaria viridis
Source: MapMan bin assignment (PLAZA 5.0)

Genes assigned to this bin (2):
- LOC117839817 (uncharacterized LOC117839817)
- LOC117857804 (uncharacterized LOC117857804)

MapMan bin: Cell cycle organisation > mitosis and meiosis > meiotic recombination > meiotic crossover > FIGL1-FLIP meiotic crossover regulator complex > component FLIP
Identifier: 13.3.5.5.5.2
Parent bin: Cell cycle organisation > mitosis and meiosis > meiotic recombination > meiotic crossover > FIGL1-FLIP meiotic crossover regulator complex
